Organism: Halorubrum aidingense JCM 13560. Proteins placed by automatic annotation (unreviewed entries).

Sub-pathway: D-ribose 5-phosphate from D-ribulose 5-phosphate (non-oxidative stage)
Step 1 of 1: ribose-5-phosphate isomerase (EC 5.3.1.6). Genes: rpiA (C461_12533, M0PB17)
  aldehydo-D-ribose 5-phosphate = D-ribulose 5-phosphate [RHEA:14657]

Sub-pathway: D-ribulose 5-phosphate from D-glucose 6-phosphate (oxidative stage)
Step 1 of 3: glucose-6-phosphate dehydrogenase [NAD(P)(+)] (EC 1.1.1.363). Genes: C461_13651 (M0P864)
  D-glucose 6-phosphate + NAD(+) = 6-phospho-D-glucono-1,5-lactone + NADH + H(+) [RHEA:38215]

Not placed at a step:
Member: phosphogluconate dehydrogenase (NAD(+)-dependent, decarboxylating) (EC 1.1.1.343). Genes: C461_07514 (M0PC18)
  6-phospho-D-gluconate + NAD(+) = D-ribulose 5-phosphate + CO2 + NADH [RHEA:33023]

Pathway: pentose phosphate pathway (carbohydrate degradation) in Halorubrum aidingense JCM 13560.
